Organism: Oryza punctata
Source: PlantRegMap (part 6 of 7)
Method: promoter scan with the factor's binding motif, no further support

Genes with the motif in their promoter, continued:
OPUNC03G13480, OPUNC06G07240, OPUNC07G09780, OPUNC02G18390, OPUNC03G04620, OPUNC01G30590, OPUNC11G09600, OPUNC12G16620, OPUNC01G22800, OPUNC02G06760, OPUNC02G28730, OPUNC03G38570, OPUNC01G23500, OPUNC04G23500, OPUNC03G01050, OPUNC02G04170, OPUNC01G22700, OPUNC04G04860, OPUNC08G06260, OPUNC04G24730, EPlOPUG00000002490, OPUNC05G14460, OPUNC11G08580, OPUNC12G13240, OPUNC07G07560,
OPUNC11G06110, OPUNC08G19970, OPUNC09G14880, OPUNC01G15580, OPUNC12G15800, OPUNC01G20460, OPUNC01G18370, OPUNC11G17810, OPUNC05G17110, OPUNC01G23020, OPUNC09G12270, OPUNC06G18010, OPUNC06G04640, OPUNC12G01070, OPUNC10G07020, OPUNC03G19550, OPUNC08G13930, OPUNC03G20490, OPUNC07G25050, OPUNC04G08820, OPUNC07G17700, OPUNC03G18350, OPUNC02G02610, OPUNC05G10030, OPUNC07G12590,
OPUNC04G21750, EPlOPUG00000000272, OPUNC07G10790, OPUNC03G09680, OPUNC06G19800, OPUNC04G10110, OPUNC01G30650, OPUNC01G35250, OPUNC05G20440, OPUNC08G19680, OPUNC03G00990, OPUNC01G23160, OPUNC02G11100, OPUNC07G18390, OPUNC04G08090, OPUNC03G15420, OPUNC02G02810, OPUNC03G29940, OPUNC05G23930, OPUNC08G11810, OPUNC02G05350, OPUNC12G17640, OPUNC01G12480, OPUNC10G18140, EPlOPUG00000000680,
OPUNC01G43460, OPUNC11G18240, OPUNC11G15170, EPlOPUG00000005100, OPUNC02G02160, OPUNC01G42070, OPUNC01G25510, OPUNC04G17280, OPUNC02G28290, OPUNC05G09720, OPUNC02G27300, OPUNC10G12320, OPUNC07G19920, OPUNC03G00580, OPUNC03G00940, OPUNC03G14520, OPUNC05G22290, OPUNC12G12050, OPUNC01G39180, OPUNC04G00270, OPUNC11G00120, OPUNC07G19140, OPUNC03G03060, OPUNC01G40250, OPUNC10G12670,
OPUNC09G07970, OPUNC07G12370, OPUNC01G07770, OPUNC01G36370, OPUNC05G08070, OPUNC01G03090, OPUNC03G26360, EPlOPUG00000002129, OPUNC01G01360, OPUNC09G14160, OPUNC05G00750, OPUNC01G20680, OPUNC06G04450, OPUNC08G07260, OPUNC01G07920, OPUNC08G02010, OPUNC09G03640, OPUNC06G08300, OPUNC05G03810, OPUNC06G13020, OPUNC01G02580, OPUNC11G19360, OPUNC04G12150, OPUNC04G13840, OPUNC09G03940,
OPUNC04G23030, OPUNC05G09190, OPUNC02G19170, EPlOPUG00000003462, OPUNC03G17480, OPUNC12G00560, OPUNC06G16790, OPUNC07G05010, OPUNC05G04750, OPUNC10G09400, OPUNC05G23620, OPUNC02G34240, OPUNC07G06670, OPUNC07G03680, OPUNC02G23710, OPUNC09G01230, OPUNC01G14130, OPUNC07G11070, OPUNC06G11070, OPUNC03G37830, OPUNC02G22990, OPUNC08G21270, OPUNC05G19830, OPUNC07G05250, EPlOPUG00000003792,
OPUNC11G13230, OPUNC06G00310, OPUNC05G14340, OPUNC09G17530, OPUNC02G08030, OPUNC02G21410, OPUNC12G14910, OPUNC07G23490, OPUNC06G23260, OPUNC12G08070, OPUNC05G12620, OPUNC12G00680, OPUNC06G09530, OPUNC07G19160, OPUNC05G19850, OPUNC11G09340, OPUNC02G11520, OPUNC11G01370, OPUNC02G19160, OPUNC05G13630, OPUNC06G09070, OPUNC06G00120, OPUNC12G10820, OPUNC09G07000, OPUNC10G10650,
OPUNC07G25270, OPUNC05G14900, OPUNC01G44690, OPUNC06G02660, OPUNC03G12520, OPUNC09G02040, OPUNC05G06140, OPUNC05G00220, OPUNC11G13310, OPUNC02G18310, OPUNC12G16350, OPUNC02G09580, OPUNC06G03970, OPUNC08G18760, OPUNC02G09370, OPUNC04G22840, OPUNC10G10660, OPUNC02G27200, OPUNC03G07040, OPUNC02G24120, OPUNC08G13850, OPUNC02G26640, OPUNC03G13940, OPUNC03G29460, OPUNC04G15870,
OPUNC07G07930, EPlOPUG00000000184, OPUNC10G14350, OPUNC01G36770, OPUNC10G08770, OPUNC01G09100, OPUNC10G07430, OPUNC07G11120, OPUNC03G00980, OPUNC10G10720, OPUNC03G24240, OPUNC01G02150, OPUNC07G04300, OPUNC01G02040, OPUNC06G23030, OPUNC03G16510, OPUNC11G04950, OPUNC11G13860, OPUNC03G05660, OPUNC10G08510, OPUNC11G11760, OPUNC10G06880, OPUNC03G35730, OPUNC01G30150, OPUNC09G13190,
OPUNC07G21420, OPUNC04G23020, OPUNC03G16350, OPUNC10G17460, OPUNC07G14010, OPUNC07G08300, OPUNC04G10940, OPUNC03G18200, OPUNC07G06850, OPUNC01G43270, OPUNC01G19430, OPUNC03G34440, OPUNC01G37120, OPUNC01G33410, OPUNC01G43590, OPUNC12G06720, OPUNC07G17360, OPUNC10G06320, OPUNC05G23350, EPlOPUG00000000596, OPUNC01G29460, OPUNC04G24040, OPUNC03G14190, OPUNC08G07300, OPUNC01G41070,
OPUNC02G29140, OPUNC03G00680, OPUNC07G13830, OPUNC05G03930, OPUNC05G07670, OPUNC03G15260, OPUNC01G06620, OPUNC03G04340, OPUNC08G04910, OPUNC03G26410, OPUNC01G25760, OPUNC06G19670, OPUNC01G30940, OPUNC10G12260, OPUNC04G25590, OPUNC03G18310, OPUNC04G05400, OPUNC11G00090, OPUNC12G11930, OPUNC07G19240, OPUNC03G08420, OPUNC02G06460, OPUNC03G03370, OPUNC02G11630, OPUNC03G29360,
OPUNC06G25560, EPlOPUG00000001767, OPUNC04G20840, OPUNC10G14400, OPUNC05G21070, OPUNC03G28780, OPUNC03G10240, OPUNC02G06300, OPUNC04G16590, OPUNC01G07630, OPUNC09G13670, OPUNC04G24100, OPUNC08G02570, OPUNC01G05130, OPUNC11G19570, OPUNC07G13790, OPUNC01G02030, OPUNC04G10250, OPUNC06G16740, OPUNC01G25030, OP_Ba0021N11.20, OPUNC08G19220, OPUNC07G07450, OPUNC10G03610, OPUNC12G14720,
OPUNC10G15350, OPUNC02G22970, OPUNC12G17740, OPUNC08G04430, EPlOPUG00000000675, OPUNC05G11180, OPUNC01G14870, OPUNC12G01140, OPUNC05G22040, OPUNC01G02190, OPUNC07G07480, OPUNC09G05420, OPUNC04G05550, OPUNC02G24230, OPUNC01G15100, OPUNC06G11320, OPUNC01G44010, OPUNC03G00300, OPUNC05G14720, OPUNC06G24770, OPUNC08G15630, OPUNC05G13210, OPUNC06G08580, OPUNC01G11580, OPUNC12G10400,
OPUNC01G17290, OPUNC05G00120, EPlOPUG00000001878, OPUNC02G12930, OPUNC01G29320, OPUNC09G12570, OPUNC09G13480, OPUNC08G12030, OPUNC12G04560, OPUNC07G04440, OPUNC12G00830, OPUNC06G05020, OPUNC05G00190, OPUNC01G02530, OPUNC05G14110, OPUNC03G01770, OPUNC01G25080, OPUNC10G08810, OPUNC01G41620, OPUNC05G07710, OPUNC08G09350, EPlOPUG00000001779, OPUNC05G09590, OPUNC04G01030, OPUNC03G20670,
OPUNC06G09380, OPUNC08G20610, OPUNC01G15230, OPUNC09G11040, OPUNC02G26000, OPUNC05G14770, OPUNC06G01460, OPUNC12G17400, OPUNC03G20440, OPUNC05G01650, OPUNC09G07280, OPUNC06G20240, OPUNC04G19710, OPUNC03G12940, MED6, OPUNC08G03370, OPUNC11G02300, OPUNC03G24300, OPUNC04G12370, OPUNC01G18670, OPUNC01G02360, OPUNC10G01530, OPUNC03G14780, OPUNC10G12790, OPUNC07G14820,
OPUNC05G22580, OPUNC05G10480, OPUNC06G24010, OPUNC12G17520, OPUNC04G10490, OPUNC12G04530, OPUNC07G08430, OPUNC07G08570, OPUNC03G29570, OPUNC08G13390, OPUNC09G06970, OPUNC08G05160, OPUNC02G06500, OPUNC01G06050, OPUNC06G00810, OPUNC10G03140, OPUNC10G11610, OPUNC03G10130, OPUNC02G34690, OPUNC04G17240, OPUNC07G03140, OPUNC03G20920, OPUNC08G07380, OPUNC01G14680, OPUNC02G08490,
OPUNC09G04230, OPUNC02G24850, OPUNC04G16440, OPUNC01G20220, OPUNC07G11620, OPUNC05G22690, EPlOPUG00000001515, OPUNC03G30970, OPUNC06G01290, OPUNC08G19980, OPUNC11G18340, OPUNC05G00720, OPUNC11G17160, OPUNC05G20950, OPUNC02G01790, OPUNC12G16290, OPUNC06G22740, OPUNC01G12670, OPUNC02G32070, OPUNC09G17040, OPUNC02G00610, OPUNC07G11690, OPUNC06G04880, OPUNC01G26910, OPUNC08G06980,
EPlOPUG00000001519, OPUNC02G16670, OPUNC01G10810, OPUNC01G18980, OPUNC07G07630, OPUNC11G07680, EPlOPUG00000000434, OPUNC03G30450, OPUNC10G10470, OPUNC04G25150, OPUNC06G06790, OPUNC07G08790, OPUNC12G09900, OPUNC07G21070, OPUNC12G17790, OPUNC12G02890, OPUNC02G31710, OPUNC02G33650, OPUNC08G08620, OPUNC12G14020, OPUNC01G07300, OPUNC10G08280, OPUNC12G17910, OPUNC10G13530, OPUNC07G03120,
OPUNC08G14900, OPUNC04G01280, OPUNC04G18250, OPUNC05G06630, OPUNC07G20720, OPUNC12G14780, OPUNC03G35550, OPUNC02G09590, OPUNC02G00470, OPUNC05G09060, OPUNC06G01920, OPUNC06G23390, EPlOPUG00000001659, OPUNC03G30030, OPUNC06G15220, OPUNC07G03060, OPUNC02G20550, OPUNC12G09480, OPUNC02G11410, OPUNC03G26440, OPUNC03G23730, OPUNC02G35470, OPUNC08G08090, OPUNC07G22970, EPlOPUG00000003581,
OPUNC07G12410, OPUNC06G05910, OPUNC06G25900, OPUNC11G19000, OPUNC05G25080, OPUNC01G23720, OPUNC08G05720, OPUNC08G05770, OPUNC11G08080, OPUNC09G18040, OPUNC02G22100, OPUNC06G10870, OPUNC10G14540, OPUNC01G01250, OPUNC12G12730, OPUNC01G10110, OPUNC03G16970, OPUNC04G01390, OPUNC12G07000, OPUNC08G15590, OPUNC08G21690, OPUNC02G10100, OPUNC02G05820, OPUNC12G03140, EPlOPUG00000001755,
OPUNC05G20520, OPUNC09G04780, OPUNC01G20520, OPUNC01G07160, OPUNC11G15380, OPUNC06G04370, OPUNC05G12930, OPUNC01G31420, OPUNC05G23700, OPUNC03G30710, OPUNC08G11970, OPUNC01G14930, OPUNC05G12290, OPUNC08G17100, OPUNC08G13240, OPUNC12G12150, OPUNC08G17780, OPUNC05G01850, OPUNC01G23480, OPUNC05G20080, OPUNC02G14860, OPUNC02G16390, OPUNC10G16900, OPUNC11G12000, OPUNC08G19190,
OPUNC12G11820, OPUNC07G22550, OPUNC02G35370, OPUNC01G36680, OPUNC03G27380, OPUNC05G22560, OPUNC05G20460, OPUNC10G16180, OPUNC08G04800, OPUNC06G22930, OPUNC12G06510, OPUNC01G06560, EPlOPUG00000002468, OPUNC01G41570, OPUNC08G12270, OPUNC05G13320, OPUNC07G02820, OPUNC03G21080, OPUNC03G36590, OPUNC08G01710, OPUNC08G09410, OPUNC01G23550, OPUNC12G02010, OPUNC09G15820, OPUNC02G15920,
OPUNC03G14600, OPUNC02G21280, OPUNC01G05540, OPUNC05G00950, OPUNC05G08440, OPUNC05G04410, OPUNC12G00940, OPUNC09G12110, OPUNC01G10890, OPUNC07G11160, OPUNC12G03220, OPUNC08G13340, OPUNC03G13250, OPUNC07G04280, OPUNC06G24050, OPUNC12G02700, OPUNC01G19920, OPUNC05G04970, OPUNC02G31780, OPUNC09G15050, OPUNC03G08810, OPUNC02G03530, OPUNC01G01670, OPUNC06G17990, OPUNC04G27580,
OPUNC07G22530, OPUNC10G09780, OPUNC06G21940, OPUNC02G23140, OPUNC08G00120, OPUNC10G01780, OPUNC07G04210, OPUNC12G05330, OPUNC04G28440, OPUNC04G13640, OPUNC11G06800, OPUNC03G33050, OPUNC10G06280, OPUNC12G04290, OPUNC11G13530, OPUNC02G24320, OPUNC01G12570, OPUNC06G20180, OPUNC12G07220, OPUNC03G02640, OPUNC08G01010, OPUNC06G03940, OPUNC01G27340, OPUNC03G35850, OPUNC11G07920,
OPUNC11G01130, OPUNC02G07840, OPUNC09G11670, OPUNC05G13450, OPUNC09G09100, OPUNC02G27350, OPUNC05G11640, OPUNC01G34410, OPUNC06G09410, OPUNC05G11260, OPUNC02G02940, OPUNC05G25280, OPUNC02G23230, OPUNC07G07430, OPUNC01G13120, OPUNC07G23550, OPUNC06G15820, OPUNC11G02430, OPUNC02G32580, OPUNC04G26290, OPUNC02G18850, OPUNC01G17590, OPUNC10G14570, OPUNC03G13110, OPUNC01G44520,
OPUNC04G26270, OPUNC06G16330, OPUNC10G07010, OPUNC09G04670, OPUNC05G05120, OPUNC02G25640, EPlOPUG00000001998, OPUNC12G08920, OPUNC04G17120, OPUNC09G10140, OPUNC11G05580, OPUNC03G13520, OPUNC04G21710, OPUNC03G30610, OPUNC04G03930, OPUNC05G01490, OPUNC06G04920, OPUNC02G24400, OPUNC03G04240, OPUNC10G05710, OPUNC03G22760, OPUNC02G17970, OPUNC05G13940, OPUNC10G01740, OPUNC11G03240,
OPUNC07G00860, OPUNC02G20700, OPUNC02G20520, OPUNC11G05690, OPUNC05G16990, OPUNC09G05600, OPUNC12G13080, OPUNC09G01720, OPUNC01G05460, OPUNC04G14680, OPUNC01G23670, OPUNC03G18820, OPUNC01G18840, OPUNC10G13520, OPUNC05G13300, OPUNC01G12640, OPUNC04G21820, OPUNC05G17730, OPUNC02G33330, OPUNC11G00060, OPUNC09G06670, OPUNC06G08360, OPUNC01G16980, OPUNC01G19830, OPUNC09G15620,
OPUNC04G07720, OPUNC03G14480, OPUNC02G00640, OPUNC05G21600, EPlOPUG00000002022, OPUNC06G02770, OPUNC02G18630, OPUNC10G15240, OPUNC07G18100, OPUNC02G06570, OPUNC08G08180, OPUNC06G00400, OPUNC04G18540, OPUNC10G10440, OPUNC12G15380, OPUNC02G19500, OPUNC06G13130, OPUNC03G32050, EPlOPUG00000004967, OPUNC08G15470, EPlOPUG00000002223, OPUNC07G17350, OPUNC08G15700, OPUNC05G16210, OPUNC10G13790,
OPUNC03G01650, OPUNC08G18010, OPUNC11G04730, OPUNC05G25720, OPUNC12G15640, OPUNC01G01420, OPUNC10G13860, OPUNC07G19170, OPUNC01G05420, OPUNC10G13340, OPUNC02G15600, OPUNC04G17190, OPUNC01G42180, OPUNC09G17130, OPUNC08G21920, OPUNC07G19470, OPUNC12G14920, OPUNC01G18880, OPUNC06G12350, OPUNC06G18000, OPUNC11G13650, OPUNC06G02220, OPUNC03G31170, OPUNC09G10540, PU12,
OPUNC02G08410, OPUNC09G06200, OPUNC02G05980, OPUNC02G22360, OPUNC08G13270, OPUNC01G35870, OPUNC03G29530, OPUNC07G15160, OPUNC04G05470, OPUNC02G31020, OPUNC02G08600, OPUNC10G13490, OPUNC01G11000, OPUNC05G06230, OPUNC05G23310, OPUNC05G08920, OPUNC03G05040, OPUNC02G29630, OPUNC05G15680, OPUNC02G22900, OPUNC08G10220, OPUNC06G12410, OPUNC04G18690, OPUNC07G11760, OPUNC09G12830,
OPUNC03G05210, OPUNC02G09870, OPUNC07G00510, OPUNC01G24150, OPUNC03G26520, NBP35, OPUNC05G17600, OPUNC09G16390, OPUNC05G25570, OPUNC01G02270, OPUNC06G23660, EPlOPUG00000001296, OPUNC06G16850, OPUNC01G41650, OPUNC01G37890, OPUNC06G00270, OPUNC10G13710, OPUNC08G10630, OPUNC01G09970, OPUNC08G07950, OPUNC03G14320, OPUNC02G29430, OPUNC09G01060, OPUNC09G03550, OPUNC03G06050,
OPUNC01G41500, OPUNC02G12790, OPUNC08G03840, OPUNC03G14080, OPUNC10G04270, OPUNC04G20420, OPUNC09G14730, OPUNC03G15600, OPUNC12G17620, OPUNC02G14640, OPUNC06G07780, OPUNC07G05830, OPUNC09G16690, OPUNC05G00960, OPUNC10G12580, OPUNC12G14350, OPUNC07G19630, OPUNC03G08300, OPUNC07G22480, OPUNC10G00160, OPUNC03G29620, OPUNC05G02620, OPUNC05G11870, OPUNC12G04010, OPUNC07G05630,
OPUNC09G02530, OPUNC08G10580, OPUNC03G33970, OPUNC03G22260, OPUNC02G25950, OPUNC02G19000, OPUNC05G01600, OPUNC03G27290, OPUNC03G37240, OPUNC03G31110, OPUNC02G16780, OPUNC02G21480, OPUNC09G07730, OPUNC09G13180, OPUNC03G01830, OPUNC08G05690, OPUNC02G30900, OPUNC12G18620, OPUNC02G10680, OPUNC05G17280, OPUNC02G19330, EPlOPUG00000002124, OPUNC09G07100, OPUNC05G10820, OPUNC06G23950,
OPUNC07G13620, OPUNC04G14150, OPUNC07G12790, OPUNC04G05270, OPUNC07G16840, OPUNC04G08840, OPUNC04G04220, OPUNC01G20310, OPUNC03G33490, OPUNC11G17310, OPUNC03G30070, OPUNC01G37770, OPUNC03G16780, OPUNC10G15960, OPUNC05G21920, OPUNC11G14180, OPUNC03G30880, OPUNC07G04590, OPUNC04G10740, OPUNC09G03200, EPlOPUG00000001277, OPUNC05G25090, OPUNC10G13900, OPUNC11G09800, OPUNC03G24590,
OPUNC03G17390, OPUNC01G20120, OPUNC06G11580, OPUNC09G15640, OPUNC07G17910, OPUNC07G17980, OPUNC06G23710, OPUNC03G35270, OPUNC06G14620, OPUNC01G16230, OPUNC05G20470, OPUNC07G24010, OPUNC11G06220, OPUNC11G16710, OPUNC01G38620, OPUNC12G11710, OPUNC02G26270, OPUNC06G22560, OPUNC01G06750, OPUNC11G03940, OPUNC11G14530, OPUNC04G10950, OPUNC04G22080, OPUNC01G15700, OPUNC02G32940,
OPUNC09G08800, OPUNC06G08520, OPUNC02G27890, OPUNC03G26600, OPUNC03G32990, OPUNC01G19080, OPUNC04G11780, OPUNC06G24950, EPlOPUG00000003535, OPUNC04G15270, OPUNC02G09910, OPUNC08G13950, OPUNC02G02900, OPUNC01G27040, EPlOPUG00000000616, OPUNC10G02470, OPUNC10G17970, OPUNC02G27400, OPUNC06G19500, OPUNC03G31120, OPUNC02G05200, OPUNC01G00670, EPlOPUG00000004532, OPUNC03G06920, OPUNC09G12210,
OPUNC07G00500, OPUNC11G05290, OPUNC06G09760, OPUNC01G41770, OPUNC06G05640, OPUNC04G05080, OPUNC03G28590, OPUNC10G14450, OPUNC09G14210, OPUNC01G20570, OPUNC08G03070, OPUNC03G07810, OPUNC01G33230, OPUNC05G21080, OPUNC03G25280, OPUNC02G24070, OPUNC03G00710, OPUNC12G09310, OPUNC06G21660, OPUNC08G12760, OPUNC09G03380, OPUNC09G08550, OPUNC01G36430, OPUNC05G00500, OPUNC04G11210,
OPUNC06G00010, OPUNC09G00530, OPUNC06G16160, OPUNC11G01300, OPUNC04G22800, OPUNC10G10950, OPUNC07G10120, EPlOPUG00000002645, OPUNC02G22630, OPUNC02G23180, OPUNC12G06820, OPUNC08G07970, OPUNC01G12000, OPUNC04G04040, OPUNC05G25680, OPUNC02G07660, OPUNC01G26780, OPUNC08G16730, OPUNC04G01580, OPUNC08G10910, OPUNC04G24140, OPUNC01G19520, OPUNC06G20200, OPUNC01G20020, OPUNC01G23610,
OPUNC02G00040, OPUNC02G07180, OPUNC02G16100, OPUNC02G24800, OPUNC08G08000, OPUNC02G19120, OPUNC01G24240, OPUNC05G19380, OPUNC03G02720, OPUNC12G13370, OPUNC02G11900, OPUNC04G12540, OPUNC06G22600, OPUNC03G08760, OPUNC04G23820, OPUNC06G14800, OPUNC07G10850, OPUNC03G24970, OPUNC01G13690, OPUNC04G08580, OPUNC05G11000, OPUNC09G05450, OPUNC10G11150, OPUNC03G30250, OPUNC02G31460,
OPUNC02G15510, OPUNC03G01960, OPUNC03G14380, OPUNC12G09640, OPUNC03G23300, OPUNC04G10900, OPUNC08G02020, OPUNC01G10240, OPUNC02G27430, OPUNC01G20540, OPUNC06G11810, OPUNC08G16430, OPUNC12G14120, EPlOPUG00000000625, OPUNC01G17990, OPUNC05G08520, OPUNC01G33290, OPUNC10G14020, OPUNC04G27060, OPUNC05G22340, OPUNC04G11090, OPUNC08G16910, OPUNC05G07760, OPUNC07G15180, OPUNC03G27800,
OPUNC05G21580, OPUNC05G13850, OPUNC10G11920, OPUNC01G23180, OPUNC04G27650, OPUNC12G13610, OPUNC10G15040, OPUNC12G08270, OPUNC01G20590, OPUNC06G03380, OPUNC01G22260, OPUNC02G09030, OPUNC03G37680, OPUNC04G00040, OPUNC02G21430, OPUNC08G02710, OPUNC01G26320, OPUNC05G16230, OPUNC04G20630, OPUNC03G25320, OPUNC09G13560, OPUNC07G08010, OPUNC05G11170, OPUNC10G12900, OPUNC07G18140,
OPUNC11G16150, OPUNC09G12320, OPUNC11G04860, OPUNC04G25270, OPUNC08G08880, OPUNC03G23260, EPlOPUG00000003225, OPUNC01G18950, OPUNC05G22700, OPUNC05G08450, OPUNC04G27220, OPUNC02G21680, OPUNC02G19290, OPUNC03G25480, OPUNC01G21190, OPUNC04G09550, OPUNC03G11270, OPUNC02G07400, OPUNC12G11060, OPUNC09G03980, OPUNC02G06980, OPUNC02G06850, OPUNC03G17460, OPUNC02G02620, OPUNC01G04790,
OPUNC03G33140, OPUNC08G06780, OPUNC06G11090, OPUNC06G23200, OPUNC05G15800, OPUNC07G24580, OPUNC11G12410, OPUNC09G16250, OPUNC04G07130, OPUNC06G19170, OPUNC04G03020, OPUNC03G03700, OPUNC06G02560, OPUNC09G03510, OPUNC03G18480, OPUNC03G18210, OPUNC11G04140, OPUNC07G00360, OPUNC04G11360, EPlOPUG00000003977, OPUNC03G35340, OPUNC06G14490, OPUNC09G16440, OPUNC06G18210, OPUNC03G34270,
OPUNC02G05000, OPUNC02G00860, OPUNC02G10750, OPUNC10G12760, OPUNC12G03830, OPUNC12G01670, OPUNC02G06690, OPUNC03G12290, OPUNC06G16300, OPUNC03G27560, OPUNC05G25270, OPUNC03G31070, OPUNC01G21900, OPUNC02G06810, OPUNC09G13680, OPUNC02G25890, OPUNC05G13400, OPUNC11G04430, OPUNC03G37150, OPUNC09G18150, OPUNC08G10520, OPUNC10G11860, OPUNC06G24650, OPUNC02G24950, OPUNC01G34820,
OPUNC12G00100, OPUNC04G00120, OPUNC10G15210, OPUNC03G12100, OPUNC11G08140, OPUNC05G05230, OPUNC07G01350, OPUNC06G16720, OPUNC09G15090, EPlOPUG00000001611, OPUNC07G04560, OPUNC10G12550, OPUNC09G18220, OPUNC06G20990, OPUNC07G25340, OPUNC01G29100, OPUNC11G02960, OPUNC06G11190, OPUNC03G23560, OPUNC04G01770, OPUNC05G19440, OPUNC03G28760, OPUNC08G13900, OPUNC12G02800, OPUNC06G09030,
OPUNC09G15730, OPUNC02G03540, OPUNC08G17610, OPUNC02G03800, OPUNC01G04570, OPUNC09G10980, OPUNC04G28410, OPUNC01G41310, OPUNC06G13870, OPUNC07G00810, OPUNC03G05230, OPUNC02G21230, OPUNC05G10890, OPUNC03G27700, OPUNC05G18280, OPUNC04G16390, OPUNC10G03110, EPlOPUG00000000891, OPUNC04G13110, OPUNC01G39680, OPUNC09G15450, OPUNC01G05790, OPUNC04G11450, OPUNC07G10630, OPUNC03G24840,
OPUNC03G07140, OPUNC12G18640, OPUNC07G04330, EPlOPUG00000001246, OPUNC07G23660, OPUNC10G03940, OPUNC12G09170, OPUNC07G01710, OPUNC03G34810, OPUNC05G23140, OPUNC06G25150, OPUNC08G08200, OPUNC08G17480, OPUNC06G04620, OPUNC01G19500, OPUNC08G13530, OPUNC01G08790, OPUNC11G13030, OPUNC06G17430, OPUNC02G34770, OPUNC08G06810, OPUNC03G25870, OPUNC05G03440, OPUNC06G24420, OPUNC08G05150,
OPUNC01G13260, OPUNC01G13490, OPUNC03G14360, OPUNC08G10750, OPUNC07G25590, OPUNC03G15700, OPUNC11G08970, OPUNC05G23260, OPUNC12G08940, OPUNC09G11300, OPUNC03G27870, OPUNC08G08260, OPUNC07G10330, OPUNC12G11200, EPlOPUG00000000359, OPUNC02G03090, OPUNC01G41870, OPUNC09G03330, OPUNC02G29590, OPUNC10G06120, OPUNC01G17550, OPUNC05G03740, OPUNC06G15600, OPUNC02G18590, OPUNC01G05430,
OPUNC05G19490, OPUNC11G03280, OPUNC06G08100, OPUNC05G09210, OPUNC04G07110, OPUNC01G35770, OPUNC06G02260, OPUNC06G07570, OPUNC03G23750, OPUNC02G30430, OPUNC05G02040, OPUNC04G06230, OPUNC05G21590, OPUNC06G13680, OPUNC08G01630, OPUNC11G06580, OPUNC02G02470, OPUNC05G19600, OPUNC05G08410, OPUNC03G38190, OPUNC03G21880, OPUNC04G13660, OPUNC07G24880, OPUNC06G09870, OPUNC06G19140,
OPUNC01G42360, OPUNC11G18730, OPUNC02G02450, OPUNC03G30000, OPUNC11G11290, OPUNC10G15650, OPUNC12G00670, OPUNC01G03380, OPUNC02G03120, OPUNC05G00140, OPUNC12G18190, OPUNC03G07430, OPUNC08G21210, OPUNC06G09370, OPUNC11G03480, OPUNC10G05210, OPUNC06G25050, OPUNC11G11320, OPUNC12G11720, OPUNC07G22650, OPUNC03G07630, OP_Ba0089L24.35, EPlOPUG00000003338, OPUNC09G05100, OPUNC02G03330,
OPUNC01G02720, OPUNC09G08600, OPUNC12G00430, OPUNC02G02200, OPUNC10G01150, OPUNC02G24930, OPUNC03G07470, OPUNC10G16000, OPUNC04G26080, OPUNC10G12140, OPUNC10G07100, OPUNC08G12980, OPUNC03G05610, OPUNC05G13440, OPUNC06G00430, OPUNC11G10820, OPUNC02G33050, OPUNC06G07340, OPUNC07G14620, OPUNC07G23740, OPUNC11G19330, OPUNC01G13400, OPUNC03G18240, EPlOPUG00000000716, OPUNC07G19080,
OPUNC11G12650, OPUNC06G06600, OPUNC03G26110, OPUNC07G09980, OPUNC04G20900, OPUNC04G08690, OPUNC03G18790, OPUNC04G22990, OPUNC02G06140, OPUNC01G11690, OPUNC03G01060, OPUNC08G00150, OPUNC07G21200, OPUNC07G02770, OPUNC10G07990, OPUNC02G26710, OPUNC03G18580, OPUNC02G08730, OPUNC05G16360, OPUNC06G19610, OPUNC03G12250, OPUNC01G02220, OPUNC06G00160, OPUNC01G25680, OPUNC11G10430,
OPUNC09G16480, OPUNC06G11740, OPUNC11G10320, OPUNC05G13100, OPUNC03G21930, OPUNC04G15080, OPUNC04G09980, OPUNC10G09790, OPUNC03G03760, OPUNC02G06020, OPUNC08G19840, OPUNC01G39110, OPUNC03G13990, OPUNC12G02770, OPUNC09G14000, OPUNC08G02780, OPUNC06G21970, OPUNC06G07610, OPUNC08G17250, OPUNC02G00960, OPUNC01G41640, OPUNC10G01010, OPUNC10G05220, OPUNC08G15120, OPUNC01G04980,
OPUNC12G01090, OPUNC03G03090, OPUNC01G37680, OPUNC02G31800, OPUNC10G06630, OPUNC03G05920, OPUNC03G20420, OPUNC06G25400, OPUNC11G18260, OPUNC09G08210, OPUNC12G13420, OPUNC01G14770, OPUNC07G17400, OPUNC05G16490, OPUNC02G27920, OPUNC01G13910, OPUNC01G17410, OPUNC03G25310, OPUNC07G19420, OPUNC06G09910, OPUNC09G14450, OPUNC08G18650, OPUNC09G11100, EPlOPUG00000004385, OPUNC07G07680,
OPUNC05G19970, OPUNC11G19820, OPUNC01G39550, OPUNC10G10610, OPUNC04G16170, OPUNC04G26930, OPUNC05G14840, OPUNC01G31690, OPUNC07G03640, OPUNC04G08970, EPlOPUG00000000802, OPUNC02G20100, OPUNC01G34440, OPUNC11G06660, OPUNC05G04810, OPUNC11G20060, OPUNC07G21730, OPUNC01G23100, OPUNC02G04330, OPUNC07G01970, OPUNC02G28140, OPUNC10G15050, OPUNC05G04270, OPUNC05G10010, OPUNC12G15920,
OPUNC01G39710, OPUNC07G05660, OPUNC12G02050, OPUNC08G16120, OPUNC04G11300, OPUNC07G01270, OPUNC11G05280, OPUNC09G10010, OPUNC02G30140, OPUNC05G16840, OPUNC11G03330, OP_Ba0089L24.4, OPUNC02G05700, OPUNC03G06350, OPUNC12G14420, OPUNC07G17130, OPUNC03G09250, OPUNC04G10570, OPUNC01G27080, OPUNC08G12740, OPUNC12G14170, OPUNC06G12600, OPUNC07G16420, OPUNC04G04200, OPUNC01G29710,
OPUNC12G08290, OPUNC02G25380, OPUNC08G21560, OPUNC03G00510, OPUNC05G04040, OPUNC01G06530, OPUNC03G02850, OPUNC02G05740, OPUNC07G25860, OPUNC08G10690, OPUNC01G25520, OPUNC08G13870, OPUNC08G02170, OPUNC04G09030, OPUNC03G31090, OPUNC05G01930, OPUNC08G19370, OPUNC08G08490, OPUNC12G05220, OPUNC01G01680, OPUNC06G19470, OPUNC09G05460, OPUNC01G24850, OPUNC08G14080, OPUNC07G12480,
OPUNC09G14200, OPUNC01G01570, OPUNC05G09570, OPUNC02G02370, OPUNC06G05120, OPUNC07G08020, OPUNC08G06180, OPUNC05G10840, OPUNC05G14500, OPUNC02G06110, OPUNC05G15500, OPUNC04G13130, OPUNC07G22900, OPUNC08G15180, OPUNC02G29490, OPUNC08G21480, OPUNC06G19980, OPUNC01G18140, OPUNC06G21470, OPUNC11G03170, OPUNC11G01770, OPUNC06G22110, OPUNC03G29980, OPUNC01G08960, OPUNC08G01660,
OPUNC06G15700, OPUNC03G17290, OPUNC03G24520, OPUNC01G37450, OPUNC09G15010, OPUNC05G11730, OPUNC07G15090, OPUNC06G22150, OPUNC01G07370, OPUNC01G30930, OPUNC01G27530, OPUNC07G11370, EPlOPUG00000001912, OPUNC09G07920, OPUNC06G21990, OPUNC01G22740, OPUNC01G21370, OPUNC04G25530, OPUNC11G02090, OPUNC09G15330, OPUNC10G12730, OPUNC03G24140, OPUNC04G04260, OPUNC12G11080, OPUNC12G06680,
OPUNC02G12650, OPUNC02G34090, OPUNC04G21470, OPUNC07G13430, OPUNC04G00670, OPUNC11G10010, OPUNC03G28050, OPUNC06G03830, OPUNC08G06820, OPUNC06G14760, OPUNC10G03290, OPUNC10G17300, OPUNC07G13700, OPUNC01G41360, OPUNC05G05170, OPUNC02G34070, OPUNC06G22520, OPUNC01G17900, OPUNC11G04830, OPUNC04G11380, OPUNC11G11530, OPUNC06G15590, OPUNC09G15260, OPUNC05G00800, OPUNC04G17500,
OPUNC04G21980, OPUNC10G17340, OPUNC12G17920, OPUNC10G04080, OPUNC04G08000, OPUNC09G08510, EPlOPUG00000004469, OPUNC08G12110, OPUNC05G16830, OPUNC02G01390, OPUNC03G26710, OPUNC05G11530, OPUNC01G10200, OPUNC08G06410, OPUNC03G38830, OPUNC02G15060, OPUNC06G16840, OPUNC06G03010, OPUNC02G10900, OPUNC03G11330, OPUNC07G07130, OPUNC12G16430, OPUNC06G25480, OPUNC03G30960, OPUNC12G15150,
OPUNC02G02240, OPUNC05G17050, OPUNC03G30140, OPUNC08G16450, OPUNC12G06930, OPUNC03G16790, OPUNC08G18320, OPUNC01G00750, OPUNC10G09700, OPUNC10G17600, OPUNC06G06340, OPUNC07G16710, OPUNC03G21370, OPUNC07G21310, OPUNC03G18520, OPUNC09G15250, OPUNC07G06640, OPUNC01G26940, OPUNC04G22270, OPUNC05G25670, OPUNC01G22440, OPUNC05G24150, OPUNC06G14470, OPUNC01G22930, OPUNC02G27440,
OPUNC01G05920, OPUNC01G20840, OPUNC07G15080, OPUNC02G20090, OPUNC04G27470, OPUNC06G20160, OPUNC07G05130, OPUNC02G18560, OPUNC07G23930, OPUNC03G11100, OPUNC07G13910, OPUNC04G26820, OPUNC12G15690, OPUNC12G01550, OPUNC03G04470, OPUNC10G08780, OPUNC02G13790, OPUNC10G13590, OPUNC04G06950, OPUNC05G05960, OPUNC07G00660, OPUNC03G20550, OPUNC04G28070, OPUNC04G12100, OPUNC01G06090,
OPUNC02G30870, OPUNC08G04390, OPUNC04G10860, OPUNC01G41790, OPUNC11G14660, OPUNC02G11010, OPUNC10G11680, OPUNC01G17230, OPUNC10G13360, OPUNC09G01290, OPUNC09G08730, OPUNC04G10280, OPUNC06G02580, EPlOPUG00000004790, OPUNC05G21850, OPUNC06G23280, OPUNC03G06530, OPUNC04G18650, OPUNC03G12680, OPUNC08G19330, OPUNC03G05850, OPUNC08G03430, OPUNC04G20110, OPUNC04G07700, OPUNC03G18270,
OPUNC11G02760, OPUNC04G27830, OPUNC11G00360, OPUNC10G05300, OPUNC05G25810, OPUNC07G18530, OPUNC07G12920, OPUNC06G16350, OPUNC01G40350, OPUNC07G24510, OPUNC11G06100, OPUNC08G07170, OPUNC01G01870, OPUNC08G03310, OPUNC06G15740, OPUNC12G16330, OPUNC05G23390, OPUNC09G10350, OPUNC01G35790, OPUNC03G33220, OPUNC04G25050, OPUNC03G12220, OPUNC02G09240, OPUNC06G09720, OPUNC11G04190,
OPUNC07G23840, OPUNC10G02900, OPUNC01G07730, OPUNC04G23540, OPUNC02G09700, OPUNC10G11060, OPUNC12G14640, OPUNC04G20800, OPUNC11G20000, OPUNC02G12600, OPUNC09G06680, OPUNC10G09960, OPUNC11G16660, EPlOPUG00000004557, OPUNC04G26810, OPUNC04G21760, OPUNC06G23190, OPUNC01G23140, OPUNC07G01890, OPUNC07G15060, OPUNC07G21190, OPUNC01G26950, OPUNC08G00230, OPUNC09G10210, OPUNC09G09810,
OPUNC01G02290, OPUNC01G36940, OPUNC06G07520, OPUNC03G15180, OPUNC03G15950, OPUNC01G05380, OPUNC03G33980, OPUNC03G30790, OPUNC01G30620, OPUNC01G40010, OPUNC03G14660, OPUNC01G36000, OPUNC01G38130, OPUNC03G18380, OPUNC03G07090, EPlOPUG00000003100, OPUNC06G01120, OPUNC10G12100, OPUNC05G10670, OPUNC07G12510, OPUNC02G11400, OPUNC12G12870, OPUNC05G01300, OPUNC03G30520, OPUNC02G09680,
OPUNC10G09390, OPUNC09G11310, OPUNC02G03080, OPUNC03G38790, OPUNC03G13530, OPUNC02G21470, OPUNC08G03460, OPUNC04G11330, OPUNC06G12150, OPUNC06G20750, OPUNC01G12130, OPUNC02G26630, OPUNC11G04620, OPUNC01G03390, OPUNC06G24180, OPUNC01G19370, OPUNC03G34950, OPUNC01G28430, OPUNC02G33100, OPUNC09G09940, OPUNC02G20480, OPUNC02G30400, OPUNC06G07920, OPUNC12G14770, OPUNC05G03240,
OPUNC08G10830, OPUNC04G22360, OPUNC06G07000, OPUNC01G07440, OPUNC05G06380, OPUNC02G05190, OPUNC04G13700, OPUNC02G26590, OPUNC01G36760, OPUNC05G19360, OPUNC04G17790, OPUNC02G28770, OPUNC01G37930, OPUNC02G24420, OPUNC09G00790, OPUNC01G10370, OPUNC04G16320, OPUNC11G00080, OPUNC10G02370, OPUNC09G04980, OPUNC02G19650, OPUNC05G08320, OPUNC02G33440, OPUNC12G07670, OPUNC03G33320,
OPUNC03G09620, OPUNC03G38480, OPUNC08G08520, OPUNC01G01130, EPlOPUG00000001087, OPUNC12G00080, EPlOPUG00000002099, OPUNC01G33730, OPUNC12G10090, OPUNC05G07010, OPUNC01G14980, OPUNC02G04620, OPUNC01G00220, OPUNC10G04640, OPUNC05G23710, OPUNC12G14210, OPUNC06G21020, EPlOPUG00000001532, OPUNC01G18270, OPUNC02G26380, OPUNC05G06240, OPUNC03G28830, OPUNC07G18840, OPUNC10G13100, OPUNC02G10030,
OPUNC09G03800, EPlOPUG00000004669, OPUNC11G16690, OPUNC04G16400, OPUNC06G01960, OPUNC01G13380, OPUNC09G09530, OPUNC05G20010, OPUNC07G10290, OPUNC09G10120, OPUNC11G02370, OPUNC08G05840, OPUNC04G21970, OPUNC11G12260, OPUNC06G16900, OPUNC09G08880, OPUNC12G17060, OPUNC12G14370, OPUNC04G13340, OPUNC02G29040, OPUNC04G05600, OPUNC07G01810, OPUNC03G32460, OPUNC05G00040, OPUNC02G04280,
OPUNC06G15790, OPUNC06G05750, OPUNC03G05310, OPUNC06G10590, OPUNC12G15180, OPUNC07G13160, OPUNC04G11970, OPUNC03G26620, OPUNC12G08300, OPUNC09G07700, OPUNC01G28050, OPUNC10G16050, OPUNC06G23160, OPUNC03G08800, OPUNC03G02550, OPUNC12G03980, OPUNC02G12630, OPUNC12G15020, OPUNC03G29250, OPUNC06G22800, OPUNC07G01050, OPUNC07G22980, OPUNC01G33530, OPUNC03G02890, OPUNC10G15680,
OPUNC11G04440, OPUNC09G18510, OPUNC07G21100, OPUNC03G20320, OPUNC02G28380, OPUNC10G06910, OPUNC02G23000, OPUNC04G23510, OPUNC07G09120, OPUNC06G06730, OPUNC12G16640, OPUNC06G00100, OPUNC09G00130, OPUNC04G22980, OPUNC06G15730, OPUNC05G05290, OPUNC06G17350, OPUNC12G10440, OPUNC08G04290, OPUNC12G16610, OPUNC06G24710, OPUNC11G03580, OPUNC03G28570, OPUNC03G14580, OPUNC08G20900,
EPlOPUG00000002626, OPUNC09G17050, OPUNC08G00290, OPUNC08G03610, OPUNC09G04370, OPUNC12G07710, OPUNC06G03400, OPUNC05G23370, OPUNC04G03960, OPUNC04G08020, OPUNC08G11420, OPUNC01G09820, OPUNC01G42860, OPUNC03G16180, OPUNC06G15210, OPUNC06G06710, OPUNC11G03260, OPUNC01G32660, OPUNC07G21660, OPUNC04G03980, OPUNC06G06580, OPUNC07G20540, OPUNC01G04990, OPUNC02G19270, OPUNC09G14480,
OPUNC01G33470, OPUNC07G24390, OPUNC10G03880, OPUNC03G07870, OPUNC07G09720, OPUNC01G02410, OPUNC01G35330, OPUNC10G16600, OPUNC02G26080, OPUNC03G25170, OPUNC10G10410, OPUNC04G26440, OPUNC07G20350, OPUNC03G03400, OPUNC01G02320, OPUNC12G12930, OPUNC05G03640, OPUNC02G15840, OPUNC07G19410, OPUNC01G29020, OPUNC07G20910, OPUNC02G21270, OPUNC06G08930, OPUNC08G13970, OPUNC02G03190,
OPUNC06G00350, OPUNC09G17480, OPUNC12G02170, OPUNC04G09520, OPUNC07G15560, OPUNC03G18430, OPUNC08G12670, OPUNC12G11250, OPUNC08G16950, OPUNC10G05110, OPUNC12G00630, OPUNC01G14500, OPUNC05G00970, OPUNC06G25930, OPUNC04G25960, OPUNC06G03360, OPUNC03G34590, OPUNC03G06740, OPUNC12G08230, OPUNC08G02880, OPUNC06G19950, OPUNC01G08650, OPUNC04G25440, OPUNC01G37010, OPUNC12G12390,
OPUNC02G01210, OPUNC01G31070, OPUNC08G09300, OPUNC01G31580, OPUNC04G25730, OPUNC05G19710, OPUNC02G18350, OPUNC06G18490, OPUNC06G19130, OPUNC01G21500, OPUNC11G16260, OPUNC02G00010, OPUNC02G21440, OPUNC08G03340, OPUNC05G14750, OPUNC02G06720, OPUNC03G15960, EPlOPUG00000004147, OPUNC06G24670, OPUNC05G12250, OPUNC03G17630, OPUNC03G35720, OPUNC08G05660, OPUNC05G09110, OPUNC03G27690

Regulon: OPUNC01G03970 targets
